# Lipid metabolism

Organism: Cyanidioschyzon merolae
Source: MapMan bin assignment (Mercator4 X4, Ensembl Plants 39)

Lipid metabolism > fatty acid synthesis (33):
CMI240C, CYME_CMB128C, CYME_CMT381C, CYME_CMA030C, CYME_CMP193C, CYME_CMK098C, CYME_CMS299C, CYME_CMQ234C, CYME_CMT420C, CYME_CMF187C, CYME_CMS372C, accB, accD, accA, CYME_CMK041C, CYME_CMT611C, CYME_CMD146C, CYME_CMB099C, acpP, CYME_CMC159C, CYME_CMJ201C, CYME_CMM045C, CYME_CMM188C, CYME_CMC021C, CYME_CMP260C,
CYME_CMS393C, CYME_CMN233C, odpA, CYME_CMD118C, CYME_CMK291C, odpB, CMK172C, CYME_CMB118C

Lipid metabolism > glycerolipid synthesis (21):
- CYME_CMS052C (phosphoethanolamine cytidylyltransferase)
- CYME_CMM311C (probable phosphatidate cytidylyltransferase)
- CMJ134C
- CYME_CMP142C (similar to acyltransferase Tafazzin)
- CYME_CML191C (hypothetical protein)
- CYME_CMS056C (CTP:phosphatidate cytidylyltransferase, phosphatidate cytidylyltransferase)
- CYME_CMN215C (phosphatidate cytidylyltransferase)
- CYME_CMM125C (CDP-diacylglycerol--Inositol 3-phosphatidyltransferase)
- CYME_CMR054C (similar to phosphatidic acid phosphatase type 2B)
- CYME_CMN196C (CDP-diacylglycerol--glycerol-3-phosphate 3-phosphatidyltransferase)
- CYME_CMI139C (hypothetical protein)
- CYME_CME109C (probable 1-acylglycerol-3-phosphate O-acyltransferase)
- CYME_CMP111C (similar to second and third steps of methylation pathway for phosphatidylcholine biosynthesis; Opi3p)
- CYME_CMF133C (ethanolaminephosphotransferase)
- CYME_CMR488C (similar to phosphatidic acid phosphatase)
- CYME_CMJ027C (glycerol-3-phosphate O-acyltransferase)
- CYME_CMQ199C (diacyl-glycerol acyltransferase)
- CYME_CME100C (acyl-coenzyme A:cholesterol acyltransferase; ACAT)
- CYME_CMK069C (diacylglycerol kinase)
- CYME_CMN061C (hypothetical protein)
- CYME_CMK243C (phosphatidylserine decarboxylase)

Lipid metabolism > galactolipid and sulfolipid synthesis (3):
CYME_CMI271C, CYME_CMR012C, CYME_CMR015C

Lipid metabolism > sphingolipid metabolism (7):
- CYME_CMJ240C (serine palmitoyltransferase)
- CYME_CMK020C (similar to glycogenin)
- CYME_CMM258C (similar to longevity assurance protein LAG1)
- CYME_CMN014C (probable serine palmitoyltransferase)
- CYME_CMO346C (similar to fatty acid hydroxylase)
- CYME_CMP318C (sphingolipid delta 4 desaturase protein DES-1)
- CYME_CMT631C (sphingosine-1-phosphate lyase)

Lipid metabolism > phytosterols (7):
- CYME_CMS319C (cytochrome P450, family 51)
- CYME_CMS296C (probable C-4 sterol methyl oxidase)
- CYME_CMT530C (similar to phenylamine binding protein, sterol isomerase)
- CYME_CMP275C (probable 24-sterol C-methyltransferase)
- CYME_CMM277C (hypothetical protein)
- CMC055C
- CYME_CMP217C (probable NAD(P) dependent 3-beta-hydroxysteroid dehydrogenase)

Lipid metabolism > lipid A synthesis (3):
CYME_CMP067C lpxC lpxA

Lipid metabolism > lipid degradation (9):
- CYME_CMP267C (similar to phosphatidic acid-preferring phospholipase A1)
- CYME_CMR380C (fusion protein of glyoxysomal fatty acid oxidation tetrafunctional protein, and acetyl-CoA acyltransferase)
- CYME_CMJ049C (hypothetical protein)
- CYME_CMA040C (citrate synthase)
- CYME_CMJ173C (glycerol kinase)
- CYME_CMK115C (acyl-CoA oxidase ACX3)
- CYME_CMJ293C (citrate synthase)
- CYME_CMK139C (enoyl-CoA hydratase, mitochondrial precursor)
- CML209C

Lipid metabolism > lipid transport (7):
- CYME_CMR306C (phospholipid-transporting ATPase IA)
- ycxr (ORF251)
- CYME_CMR180C (ATP-binding subunit of unknown ABC transporter)
- CYME_CMA115C (hypothetical protein)
- CYME_CMT246C (hypothetical protein)
- CYME_CMS375C (phospholipid-transporting ATPase IIA)
- ycf22 (ORF193)

Identifier: 5
Child terms with annotated genes: Lipid metabolism > fatty acid synthesis (33); Lipid metabolism > glycerolipid synthesis (21); Lipid metabolism > galactolipid and sulfolipid synthesis (3); Lipid metabolism > sphingolipid metabolism (7); Lipid metabolism > phytosterols (7); Lipid metabolism > lipid A synthesis (3); Lipid metabolism > lipid degradation (9); Lipid metabolism > lipid transport (7)
